Organism: Aspergillus campestris IBT 28561. Proteins placed by automatic annotation (unreviewed entries).

Other members. Genes: P168DRAFT_244525 (A0A2I1CQX0), P168DRAFT_238677 (A0A2I1CZL3), P168DRAFT_154489 (A0A2I1D318), P168DRAFT_324688 (A0A2I1DBM7)

Pathway: cellulose degradation (glycan metabolism) in Aspergillus campestris IBT 28561.
